Organism: Oryza alta
Source: MapMan bin assignment (PLAZA 5.0)

Genes assigned to this bin (2):
- GWHGAZTO000540
- GWHGAZTO022169

MapMan bin: Vesicle trafficking > post-Golgi trafficking > vesicle tethering > TRAPP-II complex-specific components > plant-specific component TRIPP
Identifier: 22.3.4.6.5
Parent bin: Vesicle trafficking > post-Golgi trafficking > vesicle tethering > TRAPP-II complex-specific components
